One subsystem of AGORA2 Schlesneria paludicola DSM 18645, a genome-scale metabolic model of Schlesneria paludicola DSM 18645, version 2.01: 30 reactions and 18 genes.

1. 3-deoxy-D-manno-octulosonic-acid 8-phosphate synthease, reversible, EC 2.5.1.55
   D-Arabinose 5-phosphate + H2O + Phosphoenolpyruvate ⇌ 3-Deoxy-D-manno-octulosonate 8-phosphate + phosphate  (cytosol)
   Genes: g.24393.CDS.5088

2. 3-Deoxy-D-manno-octulosonate synthase, EC 4.1.2.23
   D-Arabinose + Pyruvate → 3-Deoxy-D-manno-2-octulosonate  (cytosol)

3. 3-deoxy-manno-octulosonate cytidylyltransferase, EC 2.7.7.38
   CTP + 3-Deoxy-D-manno-2-octulosonate → CMP-3-deoxy-D-manno-octulosonate + Diphosphate  (cytosol)
   Genes: g.24393.CDS.8104 or g.24393.CDS.7138

4. 3-deoxy-D-manno-octulosonic acid transferase, EC 2.4.99.13
   CMP-3-deoxy-D-manno-octulosonate + KDO-lipid IV(A) ⇌ CMP + H+ + KDO(2)-lipid IV(A)  (cytosol)
   Genes: g.24393.CDS.4452 or g.24393.CDS.820

5. Endotoxin Synthesis (lauroyl transferase), EC 2.3.1.-
   Dodecanoyl-ACP (n-C12:0ACP) + KDO(2)-lipid IV(A) → acyl carrier protein + KDO(2)-lipid IV(A) with laurate  (cytosol)
   Genes: g.24393.CDS.7956

6. Endotoxin Synthesis (myristoyl transferase), EC 2.3.1.-
   KDO(2)-lipid IV(A) with laurate + Myristoyl-ACP (n-C14:0ACP) → acyl carrier protein + KDO(2)-lipid (A)  (cytosol)

7. heptosyltransferase I (LPS core synthesis), EC 2.4.1.-
   ADP-L-glycero-D-manno-heptose + KDO(2)-lipid (A) → ADP + H+ + heptosyl-kdo2-lipidA  (cytosol)

8. heptosyltransferase II (LPS core synthesis), EC 2.4.1.-
   ADP-L-glycero-D-manno-heptose + heptosyl-kdo2-lipidA → ADP + H+ + heptosyl-heptosyl-kdo2-lipidA  (cytosol)
   Genes: g.24393.CDS.8305 or g.24393.CDS.44

9. LPS heptose kinase I (LPS core synthesis), EC 2.7.1.166
   ATP + heptosyl-heptosyl-kdo2-lipidA → ADP + H+ + phospho-heptosyl-heptosyl-kdo2-lipidA  (cytosol)
   Genes: g.24393.CDS.4429

10. heptosyltransferase III (LPS core synthesis), EC 2.4.1.-
   ADP-L-glycero-D-manno-heptose + phospho-heptosyl-heptosyl-kdo2-lipidA → ADP + H+ + heptosyl-phospho-heptosyl-heptosyl-kdo2-lipidA  (cytosol)

11. LPS heptose kinase II (LPS core synthesis), EC 2.7.1.167
   ATP + heptosyl-phospho-heptosyl-heptosyl-kdo2-lipidA → ADP + H+ + phospho-heptosyl-phospho-heptosyl-heptosyl-kdo2-lipidA  (cytosol)

12. 3-deoxy-D-manno-octulosonic acid transferase III (LPS core biosynthesis), EC 2.4.99.12
   CMP-3-deoxy-D-manno-octulosonate + phospho-heptosyl-phospho-heptosyl-heptosyl-kdo2-lipidA → CMP + H+ + kdo-phospho-heptosyl-phospho-heptosyl-heptosyl-kdo2-lipidA  (cytosol)

13. rhamnosyltransferase I (LPS core biosynthesis), EC 2.4.1.-
   dTDP-L-rhamnose + kdo-phospho-heptosyl-phospho-heptosyl-heptosyl-kdo2-lipidA → dTDP + H+ + inner core oligosaccharide lipid A (E coli)  (cytosol)

14. glucosyltransferase I (LPS core synthesis), EC 2.4.1.-
   inner core oligosaccharide lipid A (E coli) + UDPglucose → glucosyl-inner core oligosaccharide lipid A + H+ + UDP  (cytosol)

15. galactosyltransferase I (LPS core synthesis), EC 2.4.1.-
   glucosyl-inner core oligosaccharide lipid A + UDPglucose → galactosyl-glucosyl-inner core oligosaccharide lipid A + H+ + UDP  (cytosol)

16. glucosyltransferase II (LPS core synthesis), EC 2.4.1.-
   galactosyl-glucosyl-inner core oligosaccharide lipid A + UDPglucose → glucosyl-galactosyl-glucosyl-inner core oligosaccharide lipid A + H+ + UDP  (cytosol)

17. glucosyltransferase III (LPS core synthesis), EC 2.4.1.-
   glucosyl-galactosyl-glucosyl-inner core oligosaccharide lipid A + UDPglucose → glucosyl-glucosyl-galactosyl-glucosyl-inner core oligosaccharide lipid A + H+ + UDP  (cytosol)

18. heptosyltransferase IV (LPS core synthesis), EC 2.4.1.56
   ADP-L-glycero-D-manno-heptose + glucosyl-glucosyl-galactosyl-glucosyl-inner core oligosaccharide lipid A → ADP + core oligosaccharide lipid A + H+  (cytosol)

19. 3-deoxy-D-manno-octulosonic acid transferase, EC 2.4.99.12
   CMP-3-deoxy-D-manno-octulosonate + 2,3,23-Tetrakis(beta-hydroxymyristoyl)-D-glucosaminyl-1,6-beta-D-glucosamine 1,4-bisphosphate → CMP + H+ + KDO-lipid IV(A)  (cytosol)
   Genes: g.24393.CDS.4452 or g.24393.CDS.820

20. sedoheptulose 7-phosphate isomerase (reversible), EC 5.3.1.-
   Sedoheptulose 7-phosphate ⇌ D-Glycero-D-manno-heptose 7-phosphate  (cytosol)

21. D-glycero-D-manno-heptose 7-phosphate kinase, EC 2.7.1.167, 2.7.7.70
   ATP + D-Glycero-D-manno-heptose 7-phosphate → ADP + D-Glycero-D-manno-heptose 1,7-bisphosphate + H+  (cytosol)

22. D-glycero-D-manno-heptose 1,7-bisphosphate phosphatase, EC 3.1.3.82, 3.1.3.83
   D-Glycero-D-manno-heptose 1,7-bisphosphate + H2O → D-Glycero-D-manno-heptose 1-phosphate + phosphate  (cytosol)
   Genes: g.24393.CDS.1998 or g.24393.CDS.2025

23. D-glycero-D-manno-hepose 1-phosphate adenyltransferase, EC 2.7.1.167, 2.7.7.70
   ATP + D-Glycero-D-manno-heptose 1-phosphate + H+ → ADP-D-glycero-D-manno-heptose + Diphosphate  (cytosol)

24. ADP-D-glycero-D-manno-heptose epimerase, EC 5.1.3.20
   ADP-D-glycero-D-manno-heptose → ADP-L-glycero-D-manno-heptose  (cytosol)
   Genes: g.24393.CDS.1625

25. dTDP-4-dehydrorhamnose reductase, reversible, EC 1.1.1.133
   dTDP-4-dehydro-6-deoxy-L-mannose(2-) + H+ + NADPH ⇌ dTDP-L-rhamnose + NADP+  (cytosol)
   Genes: (g.24393.CDS.8493 or g.24393.CDS.2471) or (g.24393.CDS.2471 or g.24393.CDS.8493)

26. UDP-3-O-acetylglucosamine deacetylase, EC 3.5.1.108
   H2O + UDP-3-O-(3-hydroxytetradecanoyl)-N-acetylglucosamine → Acetate + UDP-3-O-(3-hydroxytetradecanoyl)-D-glucosamine  (cytosol)
   Genes: g.24393.CDS.8029

27. UDP-3-O-(3-hydroxymyristoyl)glucosamine acyltransferase, EC 2.3.1.191
   (R)-3-Hydroxytetradecanoyl-[acyl-carrier protein] + UDP-3-O-(3-hydroxytetradecanoyl)-D-glucosamine → acyl carrier protein + H+ + UDP-2,3-bis(3-hydroxytetradecanoyl)glucosamine  (cytosol)
   Genes: g.24393.CDS.6453

28. Lipid A disaccaride synthase, EC 2.4.1.182
   2,3-Bis(3-hydroxytetradecanoyl)-beta-D-glucosaminyl 1-phosphate + UDP-2,3-bis(3-hydroxytetradecanoyl)glucosamine → H+ + Lipid A Disaccharide + UDP  (cytosol)
   Genes: g.24393.CDS.2651

29. Tetraacyldisaccharide 4kinase, EC 2.7.1.130
   ATP + Lipid A Disaccharide → ADP + H+ + 2,3,23-Tetrakis(beta-hydroxymyristoyl)-D-glucosaminyl-1,6-beta-D-glucosamine 1,4-bisphosphate  (cytosol)
   Genes: g.24393.CDS.3379

30. UDP-sugar hydrolase, EC 3.6.1.45
   H2O + UDP-2,3-bis(3-hydroxytetradecanoyl)glucosamine → 2 H+ + 2,3-Bis(3-hydroxytetradecanoyl)-beta-D-glucosaminyl 1-phosphate + UMP  (cytosol)

Genes: g.24393.CDS.1625, g.24393.CDS.4452, g.24393.CDS.820, g.24393.CDS.7956, g.24393.CDS.1998, g.24393.CDS.2025, g.24393.CDS.4429, g.24393.CDS.8305, g.24393.CDS.44, g.24393.CDS.8104, g.24393.CDS.7138, g.24393.CDS.5088, g.24393.CDS.2651, g.24393.CDS.8493, g.24393.CDS.2471, g.24393.CDS.3379, g.24393.CDS.6453, g.24393.CDS.8029

Subsystem: Lipopolysaccharide biosynthesis